Organism: Neomesorhizobium albiziae. Proteins placed by automatic annotation (unreviewed entries).

Sub-pathway: GMP from guanine
Step 1 of 1: hypoxanthine phosphoribosyltransferase (EC 2.4.2.8); xanthine phosphoribosyltransferase (EC 2.4.2.22). Genes: gpt (SAMN04488498_11231, A0A1I4C616)
  IMP + diphosphate = hypoxanthine + 5-phospho-alpha-D-ribose 1-diphosphate [RHEA:17973]
  GMP + diphosphate = guanine + 5-phospho-alpha-D-ribose 1-diphosphate [RHEA:25424]
  XMP + diphosphate = xanthine + 5-phospho-alpha-D-ribose 1-diphosphate [RHEA:10800]

Pathway: GMP biosynthesis via salvage pathway (purine metabolism) in Neomesorhizobium albiziae.
